EMBL GEMs Aliagarivorans marinus DSM 23064: Cell Envelope Biosynthesis
Organism: Aliagarivorans marinus DSM 23064
108 reactions and 38 genes.
The model file names no subsystems; reactions are grouped by the subsystem or pathway that their identifiers have in BiGG, VMH, KEGG or MetaCyc, so a group may be only a fragment of its pathway.

1. 3-oxoacyl-[acyl-carrier-protein] reductase (n-C4:0), EC 1.1.1.100
   Acetoacetyl-ACP + H+ + NADPH <-> (3R)-3-Hydroxyacyl-[acyl-carrier protein] + NADP+  (cytosol)
   Genes: WP_026971816.1 or WP_026973541.1

2. 3-hydroxyacyl-[acyl-carrier-protein] dehydratase (n-C4:0), EC 4.2.1.58
   (3R)-3-Hydroxyacyl-[acyl-carrier protein] -> But-2-enoyl-[acyl-carrier protein] + H2O  (cytosol)
   Genes: WP_026959489.1 or WP_026973558.1

3. Enoyl-[acyl-carrier-protein] reductase (NADH) (n-C4:0), EC 2.3.1.-
   But-2-enoyl-[acyl-carrier protein] + H+ + NADH -> Butyryl-ACP (n-C4:0ACP) + NAD+  (cytosol)

4. 3-oxoacyl-[acyl-carrier-protein] synthase (n-C6:0), EC 2.3.1.86
   Butyryl-ACP (n-C4:0ACP) + H+ + Malonyl-[acyl-carrier protein] -> 3-Oxohexanoyl-[acyl-carrier protein] + Acyl carrier protein + CO2  (cytosol)
   Genes: WP_026970342.1 or WP_026971397.1 or WP_026973542.1

5. 3-oxoacyl-[acyl-carrier-protein] reductase (n-C6:0), EC 2.3.1.86
   3-Oxohexanoyl-[acyl-carrier protein] + H+ + NADPH <-> (R)-3-Hydroxyhexanoyl-[acyl-carrier protein] + NADP+  (cytosol)
   Genes: WP_026971816.1 or WP_026973541.1

6. 3-hydroxyacyl-[acyl-carrier-protein] dehydratase (n-C6:0), EC 4.2.1.59
   (R)-3-Hydroxyhexanoyl-[acyl-carrier protein] -> H2O + Trans-Hex-2-enoyl-[acyl-carrier protein]  (cytosol)
   Genes: WP_026959489.1 or WP_026973558.1

7. Enoyl-[acyl-carrier-protein] reductase (NADH) (n-C6:0), EC 2.3.1.-
   H+ + NADH + Trans-Hex-2-enoyl-[acyl-carrier protein] -> Hexanoyl-ACP (n-C6:0ACP) + NAD+  (cytosol)

8. 3-oxoacyl-[acyl-carrier-protein] synthase (n-C8:0), EC 2.3.1.86
   H+ + Hexanoyl-ACP (n-C6:0ACP) + Malonyl-[acyl-carrier protein] -> 3-Oxooctanoyl-[acyl-carrier protein] + Acyl carrier protein + CO2  (cytosol)
   Genes: WP_026970342.1 or WP_026971397.1 or WP_026973542.1

9. 3-oxoacyl-[acyl-carrier-protein] reductase (n-C8:0), EC 2.3.1.86
   3-Oxooctanoyl-[acyl-carrier protein] + H+ + NADPH <-> (R)-3-Hydroxyoctanoyl-[acyl-carrier protein] + NADP+  (cytosol)
   Genes: WP_026971816.1 or WP_026973541.1

10. 3-hydroxyacyl-[acyl-carrier-protein] dehydratase (n-C8:0), EC 4.2.1.59
   (R)-3-Hydroxyoctanoyl-[acyl-carrier protein] -> H2O + Trans-Oct-2-enoyl-[acyl-carrier protein]  (cytosol)
   Genes: WP_026959489.1 or WP_026973558.1

11. Enoyl-[acyl-carrier-protein] reductase (NADPH) (n-C8:0), EC 2.3.1.86
   H+ + NADPH + Trans-Oct-2-enoyl-[acyl-carrier protein] -> NADP+ + Octanoyl-ACP (n-C8:0ACP)  (cytosol)

12. 3-oxoacyl-[acyl-carrier-protein] synthase (n-C10:0), EC 2.3.1.86
   H+ + Malonyl-[acyl-carrier protein] + Octanoyl-ACP (n-C8:0ACP) -> 3-Oxodecanoyl-[acyl-carrier protein] + Acyl carrier protein + CO2  (cytosol)
   Genes: WP_026970342.1 or WP_026971397.1 or WP_026973542.1

13. 3-oxoacyl-[acyl-carrier-protein] reductase (n-C10:0), EC 2.3.1.86
   3-Oxodecanoyl-[acyl-carrier protein] + H+ + NADPH <-> (R)-3-Hydroxydecanoyl-[acyl-carrier protein] + NADP+  (cytosol)
   Genes: WP_026971816.1 or WP_026973541.1

14. 3-hydroxyacyl-[acyl-carrier-protein] dehydratase (n-C10:0), EC 4.2.1.59
   (R)-3-Hydroxydecanoyl-[acyl-carrier protein] -> H2O + Trans-Dec-2-enoyl-[acyl-carrier protein]  (cytosol)
   Genes: WP_026959489.1 or WP_026973558.1

15. Trans-2-decenoyl-ACP isomerase
   Trans-Dec-2-enoyl-[acyl-carrier protein] <-> Cis-dec-3-enoyl-[acyl-carrier protein] (n-C10:1)  (cytosol)
   Genes: WP_026973558.1

16. 3-oxoacyl-[acyl-carrier-protein] synthase (n-C12:1), EC 2.3.1.41
   Cis-dec-3-enoyl-[acyl-carrier protein] (n-C10:1) + H+ + Malonyl-[acyl-carrier protein] -> 3-oxo-cis-dodec-5-enoyl-[acyl-carrier protein] + Acyl carrier protein + CO2  (cytosol)
   Genes: WP_026970342.1 or WP_026971397.1

17. 3-oxoacyl-[acyl-carrier-protein] reductase (n-C12:1), EC 1.1.1.100
   3-oxo-cis-dodec-5-enoyl-[acyl-carrier protein] + H+ + NADPH -> (R)-3-hydroxy-cis-dodec-5-enoyl-[acyl-carrier protein] + NADP+  (cytosol)
   Genes: WP_026971816.1 or WP_026973541.1

18. 3-hydroxyacyl-[acyl-carrier-protein] dehydratase (n-C12:1), EC 4.2.1.61
   (R)-3-hydroxy-cis-dodec-5-enoyl-[acyl-carrier protein] -> H2O + Trans-3-cis-5-dodecenoyl-[acyl-carrier protein]  (cytosol)
   Genes: WP_026959489.1 or WP_026973558.1

19. Enoyl-[acyl-carrier-protein] reductase (NADH) (n-C12:1), EC 1.3.1.9
   H+ + NADH + Trans-3-cis-5-dodecenoyl-[acyl-carrier protein] -> Cis-dodec-5-enoyl-[acyl-carrier protein] (n-C12:1) + NAD+  (cytosol)

20. 3-oxoacyl-[acyl-carrier-protein] synthase (n-C14:1), EC 2.3.1.41
   Cis-dodec-5-enoyl-[acyl-carrier protein] (n-C12:1) + H+ + Malonyl-[acyl-carrier protein] -> 3-oxo-cis-myristol-7-eoyl-[acyl-carrier protein] + Acyl carrier protein + CO2  (cytosol)
   Genes: WP_026970342.1 or WP_026971397.1

21. 3-oxoacyl-[acyl-carrier-protein] reductase (n-C14:1), EC 1.1.1.100
   3-oxo-cis-myristol-7-eoyl-[acyl-carrier protein] + H+ + NADPH -> (R)-3-hydroxy-cis-myristol-7-eoyl-[acyl-carrier protein] + NADP+  (cytosol)
   Genes: WP_026971816.1 or WP_026973541.1

22. 3-hydroxyacyl-[acyl-carrier-protein] dehydratase (n-C14:1), EC 4.2.1.61
   (R)-3-hydroxy-cis-myristol-7-eoyl-[acyl-carrier protein] -> H2O + Trans-3-cis-7-myristoleoyl-[acyl-carrier protein]  (cytosol)
   Genes: WP_026959489.1 or WP_026973558.1

23. Enoyl-[acyl-carrier-protein] reductase (NADH) (n-C14:1), EC 1.3.1.9
   H+ + NADH + Trans-3-cis-7-myristoleoyl-[acyl-carrier protein] -> NAD+ + Cis-tetradec-7-enoyl-[acyl-carrier protein] (n-C14:1)  (cytosol)

24. 3-oxoacyl-[acyl-carrier-protein] synthase (n-C16:1), EC 2.3.1.41
   H+ + Malonyl-[acyl-carrier protein] + Cis-tetradec-7-enoyl-[acyl-carrier protein] (n-C14:1) -> 3-oxo-cis-palm-9-eoyl-[acyl-carrier protein] + Acyl carrier protein + CO2  (cytosol)
   Genes: WP_026970342.1 or WP_026971397.1

25. 3-oxoacyl-[acyl-carrier-protein] reductase (n-C16:1), EC 1.1.1.100
   3-oxo-cis-palm-9-eoyl-[acyl-carrier protein] + H+ + NADPH -> (R)-3-hydroxy-cis-palm-9-eoyl-[acyl-carrier protein] + NADP+  (cytosol)
   Genes: WP_026971816.1 or WP_026973541.1

26. 3-hydroxyacyl-[acyl-carrier-protein] dehydratase (n-C16:1), EC 4.2.1.61
   (R)-3-hydroxy-cis-palm-9-eoyl-[acyl-carrier protein] -> H2O + Trans-3-cis-9-palmitoleoyl-[acyl-carrier protein]  (cytosol)
   Genes: WP_026959489.1 or WP_026973558.1

27. Enoyl-[acyl-carrier-protein] reductase (NADH) (n-C16:1), EC 1.3.1.9
   H+ + NADH + Trans-3-cis-9-palmitoleoyl-[acyl-carrier protein] -> Cis-hexadec-9-enoyl-[acyl-carrier protein] (n-C16:1) + NAD+  (cytosol)

28. 3-oxoacyl-[acyl-carrier-protein] synthase (n-C18:1), EC 2.3.1.179
   H+ + Cis-hexadec-9-enoyl-[acyl-carrier protein] (n-C16:1) + Malonyl-[acyl-carrier protein] -> 3-oxo-cis-vacc-11-enoyl-[acyl-carrier protein] + Acyl carrier protein + CO2  (cytosol)
   Genes: WP_026970342.1 or WP_026971397.1 or WP_026973542.1

29. 3-oxoacyl-[acyl-carrier-protein] reductase (n-C18:1), EC 1.1.1.100
   3-oxo-cis-vacc-11-enoyl-[acyl-carrier protein] + H+ + NADPH -> (R)-3-hydroxy-cis-vacc-11-enoyl-[acyl-carrier protein] + NADP+  (cytosol)
   Genes: WP_026971816.1 or WP_026973541.1

30. 3-hydroxyacyl-[acyl-carrier-protein] dehydratase (n-C18:1), EC 4.2.1.61
   (R)-3-hydroxy-cis-vacc-11-enoyl-[acyl-carrier protein] -> H2O + Trans-3-cis-11-vacceoyl-[acyl-carrier protein]  (cytosol)
   Genes: WP_026959489.1 or WP_026973558.1

31. Enoyl-[acyl-carrier-protein] reductase (NADH) (n-C18:1), EC 1.3.1.9
   H+ + NADH + Trans-3-cis-11-vacceoyl-[acyl-carrier protein] -> NAD+ + Cis-octadec-11-enoyl-[acyl-carrier protein] (n-C18:1)  (cytosol)

32. Acyl-[acyl-carrier-protein] synthetase (n-C14:0), EC 6.2.1.20
   Acyl carrier protein + ATP + Tetradecanoate (n-C14:0) -> AMP + Myristoyl-ACP (n-C14:0ACP) + Diphosphate  (cytosol)
   Genes: WP_051333689.1

33. 3-oxoacyl-[acyl-carrier-protein] synthase (n-C16:0), EC 2.3.1.86
   H+ + Malonyl-[acyl-carrier protein] + Myristoyl-ACP (n-C14:0ACP) -> 3-Oxohexadecanoyl-[acyl-carrier protein] + Acyl carrier protein + CO2  (cytosol)
   Genes: WP_026970342.1 or WP_026971397.1 or WP_026973542.1

34. 3-oxoacyl-[acyl-carrier-protein] reductase (n-C16:0), EC 2.3.1.86
   3-Oxohexadecanoyl-[acyl-carrier protein] + H+ + NADPH <-> R-3-hydroxypalmitoyl-[acyl-carrier protein] + NADP+  (cytosol)
   Genes: WP_026971816.1 or WP_026973541.1

35. 3-hydroxyacyl-[acyl-carrier-protein] dehydratase (n-C16:0), EC 4.2.1.59
   R-3-hydroxypalmitoyl-[acyl-carrier protein] -> H2O + Trans-Hexadec-2-enoyl-[acyl-carrier protein]  (cytosol)
   Genes: WP_026959489.1 or WP_026973558.1

36. Enoyl-[acyl-carrier-protein] reductase (NADH) (n-C16:0), EC 1.3.1.9
   H+ + NADH + Trans-Hexadec-2-enoyl-[acyl-carrier protein] -> NAD+ + Palmitoyl-ACP (n-C16:0ACP)  (cytosol)

37. 3-oxoacyl-[acyl-carrier-protein] synthase (n-C18:0), EC 2.3.1.41
   H+ + Malonyl-[acyl-carrier protein] + Palmitoyl-ACP (n-C16:0ACP) -> 3-Oxooctadecanoyl-[acyl-carrier protein] + Acyl carrier protein + CO2  (cytosol)
   Genes: WP_026970342.1 or WP_026971397.1 or WP_026973542.1

38. 3-oxoacyl-[acyl-carrier-protein] reductase (n-C18:0), EC 1.1.1.100
   3-Oxooctadecanoyl-[acyl-carrier protein] + H+ + NADPH <-> (R)-3-Hydroxyoctadecanoyl-[acyl-carrier protein] + NADP+  (cytosol)
   Genes: WP_026971816.1 or WP_026973541.1

39. 3-hydroxyacyl-[acyl-carrier-protein] dehydratase (n-C18:0), EC 4.2.1.61
   (R)-3-Hydroxyoctadecanoyl-[acyl-carrier protein] -> H2O + Trans-octadec-2-enoyl-[acyl-carrier protein]  (cytosol)
   Genes: WP_026959489.1 or WP_026973558.1

40. Enoyl-[acyl-carrier-protein] reductase (NADH) (n-C18:0), EC 1.3.1.9
   H+ + NADH + Trans-octadec-2-enoyl-[acyl-carrier protein] -> NAD+ + Octadecanoyl-ACP (n-C18:0ACP)  (cytosol)

41. Acyl-[acyl-carrier-protein] synthetase  (n-C14:1), EC 6.2.1.20
   Acyl carrier protein + ATP + Tetradecenoate (n-C14:1) -> AMP + Diphosphate + Cis-tetradec-7-enoyl-[acyl-carrier protein] (n-C14:1)  (cytosol)
   Genes: WP_051333689.1

42. Fatty-acyl-ACP hydrolase, EC 3.1.2.14
   H2O + Cis-tetradec-7-enoyl-[acyl-carrier protein] (n-C14:1) -> Acyl carrier protein + H+ + Tetradecenoate (n-C14:1)  (cytosol)
   Genes: WP_051333628.1

43. Acyl-[acyl-carrier-protein] synthetase  (n-C16:0), EC 6.2.1.20
   Acyl carrier protein + ATP + Hexadecanoate (n-C16:0) -> AMP + Palmitoyl-ACP (n-C16:0ACP) + Diphosphate  (cytosol)
   Genes: WP_051333689.1

44. Fatty-acyl-ACP hydrolase, EC 3.1.2.14
   H2O + Palmitoyl-ACP (n-C16:0ACP) -> Acyl carrier protein + H+ + Hexadecanoate (n-C16:0)  (cytosol)
   Genes: WP_051333628.1

45. Acyl-[acyl-carrier-protein] synthetase  (n-C16:1)
   Acyl carrier protein + ATP + Hexadecenoate (n-C16:1) -> AMP + Cis-hexadec-9-enoyl-[acyl-carrier protein] (n-C16:1) + Diphosphate  (cytosol)
   Genes: WP_051333689.1

46. Fatty-acyl-ACP hydrolase, EC 3.1.2.14
   H2O + Cis-hexadec-9-enoyl-[acyl-carrier protein] (n-C16:1) -> Acyl carrier protein + H+ + Hexadecenoate (n-C16:1)  (cytosol)
   Genes: WP_051333628.1

47. Acyl-[acyl-carrier-protein] synthetase  (n-C18:1)
   Acyl carrier protein + ATP + Octadecenoate (n-C18:1) -> AMP + Cis-octadec-11-enoyl-[acyl-carrier protein] (n-C18:1) + Diphosphate  (cytosol)
   Genes: WP_051333689.1

48. Acyl-[acyl-carrier-protein] synthetase  (n-C18:0), EC 6.2.1.20
   Acyl carrier protein + ATP + Octadecanoate (n-C18:0) -> AMP + Octadecanoyl-ACP (n-C18:0ACP) + Diphosphate  (cytosol)
   Genes: WP_051333689.1

49. Acyl-[acyl-carrier-protein] synthetase  (n-C12:0), EC 6.2.1.
   Acyl carrier protein + ATP + Dodecanoate (n-C12:0) -> AMP + Dodecanoyl-ACP (n-C12:0ACP) + Diphosphate  (cytosol)
   Genes: WP_051333689.1

50. 3-oxoacyl-[acyl-carrier-protein] synthase (n-C14:0), EC 2.3.1.86
   Dodecanoyl-ACP (n-C12:0ACP) + H+ + Malonyl-[acyl-carrier protein] -> 3-Oxotetradecanoyl-[acyl-carrier protein] + Acyl carrier protein + CO2  (cytosol)
   Genes: WP_026970342.1 or WP_026971397.1 or WP_026973542.1

51. 3-oxoacyl-[acyl-carrier-protein] reductase (n-C14:0), EC 2.3.1.86
   3-Oxotetradecanoyl-[acyl-carrier protein] + H+ + NADPH <-> (R)-3-Hydroxytetradecanoyl-[acyl-carrier protein] + NADP+  (cytosol)
   Genes: WP_026971816.1 or WP_026973541.1

52. 3-hydroxyacyl-[acyl-carrier-protein] dehydratase (n-C14:0), EC 4.2.1.59
   (R)-3-Hydroxytetradecanoyl-[acyl-carrier protein] -> H2O + Trans-Tetradec-2-enoyl-[acyl-carrier protein]  (cytosol)
   Genes: WP_026959489.1 or WP_026973558.1

53. Enoyl-[acyl-carrier-protein] reductase (NADH) (n-C14:0), EC 2.3.1.-
   H+ + NADH + Trans-Tetradec-2-enoyl-[acyl-carrier protein] -> Myristoyl-ACP (n-C14:0ACP) + NAD+  (cytosol)

54. Fatty-acyl-ACP hydrolase, EC 3.1.2.14
   H2O + Myristoyl-ACP (n-C14:0ACP) -> Acyl carrier protein + H+ + Tetradecanoate (n-C14:0)  (cytosol)
   Genes: WP_051333628.1

55. Acyl-[acyl-carrier-protein] synthetase  (n-C10:0), EC 6.2.1.20
   Acyl carrier protein + ATP + Decanoate (n-C10:0) -> AMP + Decanoyl-ACP (n-C10:0ACP) + Diphosphate  (cytosol)
   Genes: WP_051333689.1

56. 3-oxoacyl-[acyl-carrier-protein] synthase (n-C12:0), EC 2.3.1.86
   Decanoyl-ACP (n-C10:0ACP) + H+ + Malonyl-[acyl-carrier protein] -> 3-Oxododecanoyl-[acyl-carrier protein] + Acyl carrier protein + CO2  (cytosol)
   Genes: WP_026970342.1 or WP_026971397.1 or WP_026973542.1

57. 3-oxoacyl-[acyl-carrier-protein] reductase (n-C12:0), EC 2.3.1.86
   3-Oxododecanoyl-[acyl-carrier protein] + H+ + NADPH <-> (R)-3-Hydroxydodecanoyl-[acyl-carrier protein] + NADP+  (cytosol)
   Genes: WP_026971816.1 or WP_026973541.1

58. 3-hydroxyacyl-[acyl-carrier-protein] dehydratase (n-C12:0), EC 4.2.1.59
   (R)-3-Hydroxydodecanoyl-[acyl-carrier protein] -> H2O + Trans-Dodec-2-enoyl-[acyl-carrier protein]  (cytosol)
   Genes: WP_026959489.1 or WP_026973558.1

59. Enoyl-[acyl-carrier-protein] reductase (NADPH) (n-C12:0), EC 2.3.1.86
   H+ + NADPH + Trans-Dodec-2-enoyl-[acyl-carrier protein] -> Dodecanoyl-ACP (n-C12:0ACP) + NADP+  (cytosol)

60. Fatty-acyl-ACP hydrolase, EC 3.1.2.21
   Dodecanoyl-ACP (n-C12:0ACP) + H2O -> Acyl carrier protein + Dodecanoate (n-C12:0) + H+  (cytosol)
   Genes: WP_051333628.1

61. Acyl-[acyl-carrier-protein] synthetase  (n-C8:0), EC 6.2.1.
   Acyl carrier protein + ATP + Octanoate (n-C8:0) -> AMP + Octanoyl-ACP (n-C8:0ACP) + Diphosphate  (cytosol)
   Genes: WP_051333689.1

62. Fatty-acyl-ACP hydrolase, EC 3.1.2.21
   H2O + Octanoyl-ACP (n-C8:0ACP) -> Acyl carrier protein + H+ + Octanoate (n-C8:0)  (cytosol)
   Genes: WP_051333628.1

63. Fatty-acyl-ACP hydrolase, EC 3.1.2.21
   Decanoyl-ACP (n-C10:0ACP) + H2O -> Acyl carrier protein + Decanoate (n-C10:0) + H+  (cytosol)
   Genes: WP_051333628.1

64. D-alanine-D-alanine ligase (reversible), EC 6.3.2.4
   2 D-Alanine + ATP <-> ADP + D-Alanyl-D-alanine + H+ + Phosphate  (cytosol)
   Genes: WP_026971544.1

65. UDP-N-acetylmuramoyl-L-alanyl-D-glutamyl-meso-2,6-diaminopimeloyl-D-alanyl-D-alanine synthetase, EC 6.3.2.10
   D-Alanyl-D-alanine + ATP + UDP-N-acetylmuramoyl-L-alanyl-D-gamma-glutamyl-meso-2,6-diaminopimelate -> ADP + H+ + Phosphate + UDP-N-acetylmuramoyl-L-alanyl-D-glutamyl-meso-2,6-diaminopimeloyl-D-alanyl-D-alanine  (cytosol)
   Genes: WP_026971539.1

66. Phospho-N-acetylmuramoyl-pentapeptide-transferase (meso-2,6-diaminopimelate), EC 2.7.8.13
   Undecaprenyl phosphate + UDP-N-acetylmuramoyl-L-alanyl-D-glutamyl-meso-2,6-diaminopimeloyl-D-alanyl-D-alanine -> Undecaprenyl-diphospho-N-acetylmuramoyl-L-alanyl-D-glutamyl-meso-2,6-diaminopimeloyl-D-alanyl-D-alanine + UMP  (cytosol)
   Genes: WP_026957932.1

67. UDP-N-acetylglucosamine-N-acetylmuramyl-(pentapeptide)pyrophosphoryl-undecaprenol N-acetylglucosamine transferase, EC 2.4.1.227
   UDP-N-acetyl-D-glucosamine + Undecaprenyl-diphospho-N-acetylmuramoyl-L-alanyl-D-glutamyl-meso-2,6-diaminopimeloyl-D-alanyl-D-alanine -> H+ + Undecaprenyl-diphospho-N-acetylmuramoyl-(N-acetylglucosamine)-L-ala-D-glu-meso-2,6-diaminopimeloyl-D-ala-D-ala + UDP  (cytosol)
   Genes: WP_026971542.1

68. Ethanolamine ammonia-lyase, EC 4.3.1.7
   Ethanolamine -> Acetaldehyde + Ammonium  (cytosol)
   Genes: WP_026959322.1 and WP_026959323.1

69. Fatty-acid-CoA ligase (decanoate transport via vectoral Co-A coupling)
   ATP [cytosol] + CoA [cytosol] + Decanoate (n-C10:0) [periplasm] + H+ [periplasm] -> AMP [cytosol] + Decanoyl-CoA (n-C10:0CoA) [cytosol] + H+ [cytosol] + Diphosphate [cytosol]
   Genes: WP_026972513.1

70. Fatty-acid-CoA thioesterase (decanoate), EC 3.1.2.2
   Decanoyl-CoA (n-C10:0CoA) + H2O -> CoA + Decanoate (n-C10:0) + H+  (cytosol)
   Genes: WP_026971470.1

71. Fatty-acid-CoA ligase (dodecanoate transport via vectoral Co-A coupling)
   ATP [cytosol] + CoA [cytosol] + Dodecanoate (n-C12:0) [periplasm] + H+ [periplasm] -> AMP [cytosol] + Dodecanoyl-CoA (n-C12:0CoA) [cytosol] + H+ [cytosol] + Diphosphate [cytosol]
   Genes: WP_026972513.1

72. Fatty-acid-CoA thioesterase (dodecanoate), EC 3.1.2.2
   Dodecanoyl-CoA (n-C12:0CoA) + H2O -> CoA + Dodecanoate (n-C12:0) + H+  (cytosol)
   Genes: WP_026971470.1

73. Fatty-acid-CoA ligase (tetradecanoate transport via vectoral Co-A coupling)
   ATP [cytosol] + CoA [cytosol] + H+ [periplasm] + Tetradecanoate (n-C14:0) [periplasm] -> AMP [cytosol] + H+ [cytosol] + Diphosphate [cytosol] + Tetradecanoyl-CoA (n-C14:0CoA) [cytosol]
   Genes: WP_026972513.1

74. Fatty-acid-CoA thioesterase (tetradecanoate), EC 3.1.2.2
   H2O + Tetradecanoyl-CoA (n-C14:0CoA) -> CoA + H+ + Tetradecanoate (n-C14:0)  (cytosol)
   Genes: WP_026957787.1 or WP_026971470.1

75. Fatty-acid-CoA ligase (tetradecenoate transport via vectoral Co-A coupling)
   ATP [cytosol] + CoA [cytosol] + H+ [periplasm] + Tetradecenoate (n-C14:1) [periplasm] -> AMP [cytosol] + H+ [cytosol] + Diphosphate [cytosol] + Tetradecenoyl-CoA (n-C14:1CoA) [cytosol]
   Genes: WP_026972513.1

76. Fatty-acid-CoA thioesterase (tetradecenoate)
   H2O + Tetradecenoyl-CoA (n-C14:1CoA) -> CoA + H+ + Tetradecenoate (n-C14:1)  (cytosol)
   Genes: WP_026971470.1

77. Fatty-acid-CoA ligase (hexadecanoate transport via vectoral Co-A coupling)
   ATP [cytosol] + CoA [cytosol] + H+ [periplasm] + Hexadecanoate (n-C16:0) [periplasm] -> AMP [cytosol] + H+ [cytosol] + Palmitoyl-CoA (n-C16:0CoA) [cytosol] + Diphosphate [cytosol]
   Genes: WP_026972513.1

78. Fatty-acid-CoA thioesterase (hexadecanoate), EC 3.1.2.22
   H2O + Palmitoyl-CoA (n-C16:0CoA) -> CoA + H+ + Hexadecanoate (n-C16:0)  (cytosol)
   Genes: WP_026957787.1 or WP_026971470.1

79. Fatty-acid-CoA ligase (hexadecenoate transport via vectoral Co-A coupling)
   ATP [cytosol] + CoA [cytosol] + H+ [periplasm] + Hexadecenoate (n-C16:1) [periplasm] -> AMP [cytosol] + H+ [cytosol] + Hexadecenoyl-CoA (n-C16:1CoA) [cytosol] + Diphosphate [cytosol]
   Genes: WP_026972513.1

80. Fatty-acid-CoA thioesterase (hexadecenoate)
   H2O + Hexadecenoyl-CoA (n-C16:1CoA) -> CoA + H+ + Hexadecenoate (n-C16:1)  (cytosol)
   Genes: WP_026957787.1 or WP_026971470.1

81. Fatty-acid-CoA ligase (octadecanoate transport via vectoral Co-A coupling)
   ATP [cytosol] + CoA [cytosol] + H+ [periplasm] + Octadecanoate (n-C18:0) [periplasm] -> AMP [cytosol] + H+ [cytosol] + Diphosphate [cytosol] + Stearoyl-CoA (n-C18:0CoA) [cytosol]
   Genes: WP_026972513.1

82. Fatty-acid-CoA thioesterase (octadecanoate), EC 3.1.2.2
   H2O + Stearoyl-CoA (n-C18:0CoA) -> CoA + H+ + Octadecanoate (n-C18:0)  (cytosol)
   Genes: WP_026971470.1

83. Fatty-acid-CoA ligase (octadecenoate transport via vectoral Co-A coupling)
   ATP [cytosol] + CoA [cytosol] + H+ [periplasm] + Octadecenoate (n-C18:1) [periplasm] -> AMP [cytosol] + H+ [cytosol] + Octadecenoyl-CoA (n-C18:1CoA) [cytosol] + Diphosphate [cytosol]
   Genes: WP_026972513.1

84. Fatty-acid-CoA thioesterase (octadecenoate)
   H2O + Octadecenoyl-CoA (n-C18:1CoA) -> CoA + H+ + Octadecenoate (n-C18:1)  (cytosol)
   Genes: WP_026971470.1

85. Fatty-acid-CoA ligase (hexanoate transport via vectoral Co-A coupling)
   ATP [cytosol] + CoA [cytosol] + H+ [periplasm] + Hexanoate (n-C6:0) [periplasm] -> AMP [cytosol] + H+ [cytosol] + Hexanoyl-CoA (n-C6:0CoA) [cytosol] + Diphosphate [cytosol]
   Genes: WP_026972513.1

86. Fatty-acid-CoA thioesterase (hexanoate)
   H2O + Hexanoyl-CoA (n-C6:0CoA) -> CoA + H+ + Hexanoate (n-C6:0)  (cytosol)
   Genes: WP_026971470.1

87. Fatty-acid-CoA ligase (octanoate transport via vectoral Co-A coupling)
   ATP [cytosol] + CoA [cytosol] + H+ [periplasm] + Octanoate (n-C8:0) [periplasm] -> AMP [cytosol] + H+ [cytosol] + Octanoyl-CoA (n-C8:0CoA) [cytosol] + Diphosphate [cytosol]
   Genes: WP_026972513.1

88. Fatty-acid-CoA thioesterase (octanoate)
   H2O + Octanoyl-CoA (n-C8:0CoA) -> CoA + H+ + Octanoate (n-C8:0)  (cytosol)
   Genes: WP_026971470.1

89. Glucosamine-1-phosphate N-acetyltransferase, EC 2.3.1.157
   Acetyl-CoA + D-Glucosamine 1-phosphate -> N-Acetyl-D-glucosamine 1-phosphate + CoA + H+  (cytosol)
   Genes: WP_026971756.1 or WP_084429305.1

90. UDP-N-acetylglucosamine diphosphorylase, EC 2.7.7.23
   N-Acetyl-D-glucosamine 1-phosphate + H+ + UTP -> Diphosphate + UDP-N-acetyl-D-glucosamine  (cytosol)
   Genes: WP_026971756.1 or WP_084429305.1

91. UDP-N-acetylglucosamine 1-carboxyvinyltransferase, EC 2.5.1.7
   Phosphoenolpyruvate + UDP-N-acetyl-D-glucosamine -> Phosphate + UDP-N-acetyl-3-O-(1-carboxyvinyl)-D-glucosamine  (cytosol)
   Genes: WP_026971527.1

92. UDP-N-acetylenolpyruvoylglucosamine reductase, EC 1.3.1.98
   H+ + NADPH + UDP-N-acetyl-3-O-(1-carboxyvinyl)-D-glucosamine -> NADP+ + UDP-N-acetylmuramate  (cytosol)
   Genes: WP_026971896.1

93. UDP-N-acetylmuramoyl-L-alanine synthetase, EC 6.3.2.8
   L-Alanine + ATP + UDP-N-acetylmuramate -> ADP + H+ + Phosphate + UDP-N-acetylmuramoyl-L-alanine  (cytosol)
   Genes: WP_026971543.1

94. UDP-N-acetylmuramoyl-L-alanyl-D-glutamate synthetase, EC 6.3.2.9
   ATP + D-Glutamate + UDP-N-acetylmuramoyl-L-alanine -> ADP + H+ + Phosphate + UDP-N-acetylmuramoyl-L-alanyl-D-glutamate  (cytosol)
   Genes: WP_026971540.1

95. UDP-N-acetylmuramoyl-L-alanyl-D-glutamyl-meso-2,6-diaminopimelate synthetase, EC 6.3.2.13
   Meso-2,6-Diaminoheptanedioate + ATP + UDP-N-acetylmuramoyl-L-alanyl-D-glutamate -> ADP + H+ + Phosphate + UDP-N-acetylmuramoyl-L-alanyl-D-gamma-glutamyl-meso-2,6-diaminopimelate  (cytosol)
   Genes: WP_026971538.1

96. UTP-glucose-1-phosphate uridylyltransferase (irreversible), EC 2.7.7.9
   D-Glucose 1-phosphate + H+ + UTP -> Diphosphate + UDPglucose  (cytosol)
   Genes: WP_026970987.1 or WP_026972706.1

97. UDPglucose 6-dehydrogenase, EC 1.1.1.22
   H2O + 2 NAD+ + UDPglucose -> 3 H+ + 2 NADH + UDP-D-glucuronate  (cytosol)
   Genes: WP_026972640.1

98. Glutamine-fructose-6-phosphate transaminase, EC 2.6.1.16
   D-Fructose 6-phosphate + L-Glutamine -> D-Glucosamine 6-phosphate + L-Glutamate  (cytosol)
   Genes: WP_026970998.1 or WP_026971323.1 or WP_026971754.1

99. Phosphoglucosamine mutase, EC 5.4.2.10
   D-Glucosamine 1-phosphate <-> D-Glucosamine 6-phosphate  (cytosol)
   Genes: WP_026972442.1 or WP_026973054.1

100. Glutamate racemase, EC 5.1.1.3
   D-Glutamate <-> L-Glutamate  (cytosol)
   Genes: WP_035479074.1

101. Mannose-1-phosphate guanylyltransferase (GDP), EC 2.7.7.22
   GDP + H+ + D-Mannose 1-phosphate -> GDP-D-mannose + Phosphate  (cytosol)
   Genes: WP_026971346.1

102. GDP-mannose mannosyl hydrolase
   GDP-D-mannose + H2O -> GDP + H+ + D-Mannose  (cytosol)

103. Myo-inositol 1-phosphatase, EC 3.1.3.25
   H2O + 1D-myo-Inositol 1-phosphate -> Myo-Inositol + Phosphate  (cytosol)
   Genes: WP_026970966.1

104. Phospholipase A (phosphatidylglycerol)
   H2O + 0.02 Phosphatidylglycerol (Ecoli) -> H+ + 0.36 Hexadecanoate (n-C16:0) + 0.07 Hexadecenoate (n-C16:1) + 0.5 Octadecenoate (n-C18:1) + 0.02 Tetradecanoate (n-C14:0) + 0.05 Tetradecenoate (n-C14:1) + 0.02 Acyl-glycerophosphoglycerol (E.coli)  (cytosol)

105. Lysophospholipase L (acyl-glycerophosphoglycerol)
   H2O + 0.02 Acyl-glycerophosphoglycerol (E.coli) -> Glycerophosphoglycerol + H+ + 0.36 Hexadecanoate (n-C16:0) + 0.07 Hexadecenoate (n-C16:1) + 0.5 Octadecenoate (n-C18:1) + 0.02 Tetradecanoate (n-C14:0) + 0.05 Tetradecenoate (n-C14:1)  (cytosol)

106. Undecaprenyl-diphosphatase
   H2O + Undecaprenyl diphosphate -> H+ + Phosphate + Undecaprenyl phosphate  (cytosol)
   Genes: WP_026972935.1

107. Undecaprenyl phosphate 4-amino-4-deoxy L-arabinose synthase
   Undecaprenyl phosphate + Uridine 5''-diphospho-{beta}-4-deoxy-4-amino-L-arabinose -> Undecaprenyl phosphate-4-amino-4-deoxy-L-arabinose + UDP  (cytosol)
   Genes: WP_026970877.1

108. Undecaprenyl-diphosphatase (periplasm)
   H2O + Undecaprenyl diphosphate -> H+ + Phosphate + Undecaprenyl phosphate  (extracellular space)
   Genes: WP_026972935.1

Genes: WP_026959489.1, WP_026973558.1, WP_026971816.1, WP_026973541.1, WP_026970342.1, WP_026971397.1, WP_026973542.1, WP_051333689.1, WP_026971544.1, WP_026959322.1, WP_026959323.1, WP_051333628.1, WP_026971470.1, WP_026957787.1, WP_026972513.1, WP_026971756.1, WP_084429305.1, WP_026970987.1, WP_026972706.1, WP_026970998.1, WP_026971323.1, WP_026971754.1, WP_035479074.1, WP_026971346.1, WP_026970966.1, WP_026957932.1, WP_026972442.1, WP_026973054.1, WP_026971538.1, WP_026971527.1, WP_026971542.1, WP_026971540.1, WP_026971543.1, WP_026971896.1, WP_026972935.1, WP_026972640.1, WP_026971539.1, WP_026970877.1